Thiamine biosynthesis in Candidatus Methanoliparum sp. LAM-1

Genome GCF_020885915.1 (Euryarchaeota); 6 of 11 orthologous groups present.

- ThiC, 4-amino-2-methyl-5-hydroxymethylpyrimidine (HMP) synthase ThiC (COG0422; EC 4.1.99.17): LPC15_RS03665 (WP_229234026.1, 435 aa)
  5-amino-1-(5-phospho-beta-D-ribosyl)imidazole + S-adenosyl-L-methionine = 4-amino-2-methyl-5-(phosphooxymethyl)pyrimidine + CO + 5'-deoxyadenosine + formate + L-methionine + 3 H(+)
- ThiD, Hydroxymethylpyrimidine/phosphomethylpyrimidine kinase (COG0351; EC 2.7.1.49;EC 2.7.4.7): LPC15_RS00910 (WP_229234834.1, 446 aa)
  4-amino-5-hydroxymethyl-2-methylpyrimidine + ATP = 4-amino-2-methyl-5-(phosphooxymethyl)pyrimidine + ADP + H(+); 4-amino-2-methyl-5-(phosphooxymethyl)pyrimidine + ATP = 4-amino-2-methyl-5-(diphosphooxymethyl)pyrimidine + ADP
- ThiI, Adenylyl- and sulfurtransferase ThiI (COG0301; EC 2.8.1.4): LPC15_RS04210 (WP_229234132.1, 499 aa)
  [ThiI sulfur-carrier protein]-S-sulfanyl-L-cysteine + a uridine in tRNA + 2 reduced [2Fe-2S]-[ferredoxin] + ATP + H(+) = [ThiI sulfur-carrier protein]-L-cysteine + a 4-thiouridine in tRNA + 2 oxidized [2Fe-2S]-[ferredoxin] + AMP + diphosphate
- ThiH, 2-iminoacetate synthase ThiH (COG1060; EC 4.1.99.19): LPC15_RS02700 (WP_229235176.1, 330 aa), LPC15_RS02705 (WP_229235177.1, 359 aa)
  L-tyrosine + S-adenosyl-L-methionine + NADPH = 2-iminoacetate + 4-methylphenol + 5'-deoxyadenosine + L-methionine + NADP(+)
- ThiL, Thiamine monophosphate kinase (COG0611; EC 2.7.4.16): LPC15_RS03185 (WP_229235272.1, 320 aa)
  thiamine phosphate + ATP = thiamine diphosphate + ADP
- ThiR, Thiamin biosynthesis enzyme, contains thiamin monophosphate synthase domain (COG1992): LPC15_RS00910 (WP_229234834.1, 446 aa)
Not found in this genome: ThiS (COG2104), ThiE (COG0352), ThiG (COG2022), ThiM (COG2145), ThiN (COG1564)
